# Efferocytosis - Delftia acidovorans
KEGG pathway dac04148
Organism: Delftia acidovorans (Prokaryotes > Bacteria > Betaproteobacteria > Delftia)
Projected from a reference pathway through KEGG orthologs, so not all of it need apply to this organism.
Class: Cellular Processes > Transport and catabolism

## Genes
- Daci_0681: arginase [K01476; EC 3.5.3.1]
- Daci_5503: ubiquinol-cytochrome c reductase, iron-sulfur subunit [K00411; EC 7.1.1.8]
